Organism: Glycine max
Source: MapMan bin assignment (PLAZA 5.0)

Genes assigned to this bin (12):
LOC100806322 LOC100779499 LOC100815727 LOC100800165 LOC100819365 LOC100797291 LOC100800697 LOC100804870 LOC100813804 LOC100775524 LOC100807428 LOC100807637

MapMan bin: RNA biosynthesis > transcriptional regulation > Homeobox  transcription factor superfamily > transcription factor (HD-ZIP III)
Identifier: 15.5.3.2
Parent bin: RNA biosynthesis > transcriptional regulation > Homeobox  transcription factor superfamily
